Organism: Pseudohongiella spirulinae KCTC 32221, genome GCF_001444425.1 (Gammaproteobacteria); 33 of 33 orthologous groups of one pathway present.

- RplA, Ribosomal protein L1 (COG0081): PS2015_RS12350 (WP_058022525.1, 231 aa)
- RplB, Ribosomal protein L2 (COG0090): PS2015_RS12285 (WP_058022513.1, 276 aa)
- RplC, Ribosomal protein L3 (COG0087): PS2015_RS12300 (WP_058022515.1, 217 aa)
- RplD, Ribosomal protein L4 (COG0088): PS2015_RS12295 (WP_058023342.1, 206 aa)
- RplE, Ribosomal protein L5 (COG0094): PS2015_RS12240 (WP_058022504.1, 189 aa)
- RplF, Ribosomal protein L6P/L9E (COG0097): PS2015_RS12225 (WP_058022501.1, 177 aa)
- RplI, Ribosomal protein L9 (COG0359): PS2015_RS03210 (WP_058020877.1, 148 aa)
- RplJ, Ribosomal protein L10 (COG0244): PS2015_RS12345 (WP_058022524.1, 175 aa)
- RplK, Ribosomal protein L11 (COG0080): PS2015_RS12355 (WP_058022526.1, 144 aa)
- RplL, Ribosomal protein L7/L12 (COG0222): PS2015_RS12340 (WP_058022523.1, 126 aa)
- RplM, Ribosomal protein L13 (COG0102): PS2015_RS11620 (WP_058022394.1, 142 aa)
- RplN, Ribosomal protein L14 (COG0093): PS2015_RS12250 (WP_058022506.1, 122 aa)
- RplO, Ribosomal protein L15 (COG0200): PS2015_RS12205 (WP_058022497.1, 161 aa)
- RplP, Ribosomal protein L16/L10AE (COG0197): PS2015_RS12265 (WP_058022509.1, 137 aa)
- RplQ, Ribosomal protein L17 (COG0203): PS2015_RS12175 (WP_058022491.1, 130 aa)
- RplR, Ribosomal protein L18 (COG0256): PS2015_RS12220 (WP_058022500.1, 116 aa)
- RplS, Ribosomal protein L19 (COG0335): PS2015_RS06180 (WP_058021399.1, 121 aa)
- RplT, Ribosomal protein L20 (COG0292): PS2015_RS08085 (WP_058021727.1, 118 aa)
- RplU, Ribosomal protein L21 (COG0261): PS2015_RS10445 (WP_058022188.1, 103 aa)
- RplV, Ribosomal protein L22 (COG0091): PS2015_RS12275 (WP_058022511.1, 110 aa)
- RplW, Ribosomal protein L23 (COG0089): PS2015_RS12290 (WP_058022514.1, 99 aa)
- RplX, Ribosomal protein L24 (COG0198): PS2015_RS12245 (WP_058022505.1, 103 aa)
- RplY, Ribosomal protein L25 (general stress protein Ctc) (COG1825): PS2015_RS03750 (WP_211271215.1, 211 aa)
- RpmA, Ribosomal protein L27 (COG0211): PS2015_RS10440 (WP_058022187.1, 85 aa)
- RpmB, Ribosomal protein L28 (COG0227): PS2015_RS14930 (WP_058022977.1, 78 aa)
- RpmC, Ribosomal protein L29 (COG0255): PS2015_RS12260 (WP_058022508.1, 65 aa)
- RpmD, Ribosomal protein L30/L7E (COG1841): PS2015_RS12210 (WP_058022498.1, 60 aa)
- RpmE, Ribosomal protein L31 (COG0254): PS2015_RS13495 (WP_058022719.1, 69 aa)
- RpmF, Ribosomal protein L32 (COG0333): PS2015_RS07500 (WP_058021628.1, 59 aa)
- RpmG, Ribosomal protein L33 (COG0267): PS2015_RS14925 (WP_058022976.1, 51 aa)
- RpmH, Ribosomal protein L34 (COG0230): PS2015_RS15365 (WP_058023056.1, 44 aa)
- RpmI, Ribosomal protein L35 (COG0291): PS2015_RS08090 (WP_058023218.1, 64 aa)
- RpmJ, Ribosomal protein L36 (COG0257): PS2015_RS15475 (WP_082628126.1, 38 aa)

Pathway or system: Ribosome 50S subunit.
